Phosphatidylglycerol biosynthesis in Reinekea marinisedimentorum

Class: Phospholipid metabolism. Proteins placed by automatic annotation (unreviewed entries).

Sub-pathway: phosphatidylglycerol from CDP-diacylglycerol
Step 2 of 2: phosphatidylglycerophosphatase (EC 3.1.3.27). Genes: BCF53_11660 (A0A4R3I2X1)
  a 1,2-diacyl-sn-glycero-3-phospho-(1'-sn-glycero-3'-phosphate) + H2O = a 1,2-diacyl-sn-glycero-3-phospho-(1'-sn-glycerol) + phosphate [RHEA:33751]
